Organism: Limosilactobacillus panis DSM 6035. Proteins placed by automatic annotation (unreviewed entries).

Sub-pathway: ppGpp from GTP
Step 1 of 2: GTP diphosphokinase (EC 2.7.6.5). Genes: FD32_GL000608 (A0A0R1XBT9)
  GTP + ATP = guanosine 3'-diphosphate 5'-triphosphate + AMP [RHEA:22088]

Not placed at a step:
Other members. Genes: FD32_GL001432 (A0A0R1XBB4), FD32_GL001790 (A0A0R1XET6)

Pathway: ppGpp biosynthesis (purine metabolism) in Limosilactobacillus panis DSM 6035.
